Limnobacter_thiooxidans (zimmermann-kogadeeva-group/Practical_Metabolic_modelling): Inorganic Ion Transport and Metabolism
Organism: Limnobacter thiooxidans
51 reactions and 44 genes.
The model file names no subsystems; reactions are grouped by the subsystem or pathway that their identifiers have in BiGG, VMH, KEGG or MetaCyc, so a group may be only a fragment of its pathway.

- Silver [cytosol] + H+ [extracellular space] → Silver [extracellular space] + H+ [cytosol]. Silver transport out via proton antiport, encoded by (contig_1_160 and contig_1_96) or (contig_1_160 and contig_1_166 and contig_1_96) or (contig_1_166 and contig_1_94 and contig_1_95 and contig_1_96). MetaNetX MNXR95620.
- Arsenate + 2 Reduced glutathione + 2 H+ → Arsenite + Oxidized glutathione + H2O in the cytosol. Arsenate reductase (EC 1.20.4.1), encoded by contig_1_226 or contig_1_227. MetaNetX MNXR96113.
- 2 Chloride [cytosol] + H+ [periplasm] → 2 Chloride [periplasm] + H+ [cytosol]. Chloride transport out via proton antiport (2:1) (periplasm), encoded by contig_1_2198. Rhea 29567, 29568; MetaNetX MNXR96796.
- Co2+ [periplasm] → Co2+ [cytosol]. Cobalt transport in via permease (no H+), encoded by contig_1_2002. Rhea 28578, 28579; MetaNetX MNXR96821.
- 2-3-dihydroxybenzoylserine trimer-Fe-III [extracellular space] + H+ [periplasm] → 2-3-dihydroxybenzoylserine trimer-Fe-III [periplasm] + H+ [cytosol]. 23dhbsz3  Fe III import, encoded by (contig_1_2160 and contig_1_782) or (contig_1_2160 and contig_1_782 and contig_1_833). MetaNetX MNXR97373.
- ATP [cytosol] + 2-3-dihydroxybenzoylserine trimer-Fe-III [periplasm] + H2O [cytosol] → ADP [cytosol] + 2-3-dihydroxybenzoylserine trimer-Fe-III [cytosol] + H+ [cytosol] + Phosphate [cytosol]. 23dhbsz3 Fe III transport via ABC system periplasm, encoded by contig_1_2819. MetaNetX MNXR97371.
- FADH2 + 2 2-3-dihydroxybenzoylserine trimer-Fe-III → 2 2-3-dihydroxybenzoylserine trimer + FAD + 2 Fe2+ + 4 H+ in the cytosol. Fe3dhbzs3 Fe III reduction and offloading, no gene assigned. MetaNetX MNXR99539.
- 2-3-dihydroxybenzoylserine trimer + H2O → 2-3-dihydroxybenzoylserine dimer + 2,3-dihydroxybenzoylserine + H+ in the cytosol. 23DHBS polymer hydrolase, no gene assigned. MetaNetX MNXR97376.
- 2-3-dihydroxybenzoylserine dimer + H2O → 2 2,3-dihydroxybenzoylserine + H+ in the cytosol. 23DHBS polymer hydrolase, no gene assigned. MetaNetX MNXR97375.
- Reduced FMN + Methanesulfonate + O2 → Formaldehyde + FMN C17H19N4O9P + H2O + H+ + Sulfite in the cytosol. FMNH2-dependent monooxygenase (methanesulfonate) (EC 1.14.14.34, 1.14.14.5), no gene assigned. Rhea 29307, 29308; KEGG R10206; MetaNetX MNXR99487.
- ATP [cytosol] + Fe2+ [periplasm] + H2O [cytosol] → ADP [cytosol] + Fe2+ [cytosol] + H+ [cytosol] + Phosphate [cytosol]. Iron (II) transport via ABC system (periplasm), encoded by contig_1_2537. MetaNetX MNXR99504.
- Fe2+ [periplasm] → Fe2+ [cytosol]. Iron (+2) transport in via permease (no H+), encoded by contig_1_2002. Rhea 28486, 28487; MetaNetX MNXR99505.
- ATP [cytosol] + Fe(III)dicitrate [periplasm] + H2O [cytosol] → ADP [cytosol] + 2 Citrate [cytosol] + Iron (Fe3+) [cytosol] + H+ [cytosol] + Phosphate [cytosol]. Iron transport from ferric-dicitrate via ABC system (periplasm), encoded by contig_1_2819. MetaNetX MNXR99508.
- ATP [cytosol] + Fe-enterobactin [periplasm] + H2O [cytosol] → ADP [cytosol] + Fe-enterobactin [cytosol] + H+ [cytosol] + Phosphate [cytosol]. Fe-enterobactin transport via ABC system (periplasm) (EC 3.6.3.34), encoded by contig_1_2819. MetaNetX MNXR99546.
- FADH2 + 2 Fe-enterobactin → 2 Enterochelin + FAD + 2 Fe2+ + 2 H+ in the cytosol. Fe-enterobactin reduction (Fe(III)-unloading), no gene assigned. MetaNetX MNXR99543.
- Enterochelin [periplasm] + H+ [periplasm] → Enterochelin [extracellular space] + H+ [cytosol]. Enterochelin transport (secretion periplasm), encoded by contig_1_446. MetaNetX MNXR99548.
- 4 Fe2+ + 4 H+ + O2 → 4 Iron (Fe3+) + 2 H2O in the periplasm. Ferroxidase (EC 1.16.3.1), encoded by contig_1_2901 or contig_1_785. Rhea 11148, 11149; KEGG R00078; MetaNetX MNXR99561.
- ATP [cytosol] + Iron (Fe3+) [periplasm] + H2O [cytosol] → ADP [cytosol] + Iron (Fe3+) [cytosol] + H+ [cytosol] + Phosphate [cytosol]. Iron (III) transport via ABC system (periplasm to cytoplasm) (EC 3.6.3.30), encoded by contig_1_1742 or (contig_1_1741 and contig_1_1959). Rhea 12332, 12333; MetaNetX MNXR99525.
- Magnesium [periplasm] → Magnesium [cytosol]. Magnesium (+2) transport in via diffusion, encoded by contig_1_2184. Rhea 29827, 29828; MetaNetX MNXR101507.
- Manganese [periplasm] → Manganese [cytosol]. Manganese transport in via permease (no H+), encoded by contig_1_2002. Rhea 28699, 28700; MetaNetX MNXR101670.
- ATP [cytosol] + H2O [cytosol] + Molybdate [periplasm] → ADP [cytosol] + H+ [cytosol] + Molybdate [cytosol] + Phosphate [cytosol]. Molybdate transport via ABC system (periplasm) (EC 3.6.3.29), encoded by contig_1_777 or contig_1_848 or (contig_1_775 and contig_1_776). Rhea 22020, 22021; MetaNetX MNXR101689.
- H+ [periplasm] + Sodium [cytosol] → H+ [cytosol] + Sodium [periplasm]. Sodium transport out via proton antiport (cytoplasm to periplasm), encoded by contig_1_39. Rhea 29419, 29420; MetaNetX MNXR101803.
- Ammonium [periplasm] ⇌ Ammonium [cytosol]. Ammonia reversible transport (periplasm), encoded by contig_1_183 or contig_1_2457 (can also be spontaneous). Rhea 28747, 28748; MetaNetX MNXR101950.
- Nitrite [cytosol] + Nitrate [periplasm] → Nitrite [periplasm] + Nitrate [cytosol]. Nitrate transport in via nitrite antiport (periplasm), encoded by contig_1_1657. Rhea 28743, 28744; MetaNetX MNXR101995.
- O2 [periplasm] ⇌ O2 [cytosol]. O2 transport via diffusion (periplasm), spontaneous (no gene). MetaNetX MNXR102090.
- ATP [cytosol] + H2O [cytosol] + Phosphate [periplasm] → ADP [cytosol] + H+ [cytosol] + 2 Phosphate [cytosol]. Phosphate transport via ABC system (uptake, periplasm) (EC 3.6.3.27), encoded by contig_1_1051 or (contig_1_221 and contig_1_222 and contig_1_223 and contig_1_224). Rhea 24440, 24441; MetaNetX MNXR102870.
- H+ [periplasm] + Salmochelin-S2-Fe-III [extracellular space] → H+ [cytosol] + Salmochelin-S2-Fe-III [periplasm]. Salmochelin s2 Fe III import, encoded by contig_1_833. MetaNetX MNXR104249.
- ATP [cytosol] + H2O [cytosol] + Salmochelin-S2-Fe-III [periplasm] → ADP [cytosol] + H+ [cytosol] + Phosphate [cytosol] + Salmochelin-S2-Fe-III [cytosol]. Salmochelin s2 Fe III transport via ABC system periplasm, encoded by contig_1_2819. MetaNetX MNXR104247.
- FADH2 + 2 Salmochelin-S2-Fe-III → FAD + 2 Fe2+ + 4 H+ + 2 Salmochelin-S2 in the cytosol. Salmochelin s2 Fe III reduction and offloading, no gene assigned. MetaNetX MNXR104244.
- H2O + Salmochelin-S2 → Salmochelin-S1 + Salmochelin-SX in the cytosol. Salmochelin s2 hydrolase, no gene assigned. MetaNetX MNXR104250.
- H2O + Salmochelin-S1 → 2,3-dihydroxybenzoylserine + Salmochelin-SX + H+ in the cytosol. Salmochelin s1 hydrolase, no gene assigned. MetaNetX MNXR104243.
- ATP [cytosol] + H2O [cytosol] + Salmochelin-S4-Fe-III [periplasm] → ADP [cytosol] + H+ [cytosol] + Phosphate [cytosol] + Salmochelin-S4-Fe-III [cytosol]. Salmochelin S4 Fe III transport via ABC system periplasm, encoded by contig_1_2819. MetaNetX MNXR104256.
- FADH2 + 2 Salmochelin-S4-Fe-III → FAD + 2 Fe2+ + 4 H+ + 2 Salmochelin-S4 in the cytosol. Salmochelin S4 Fe III reduction Fe III unloading, no gene assigned. MetaNetX MNXR104253.
- H+ [periplasm] + Salmochelin-S4 [periplasm] → H+ [cytosol] + Salmochelin-S4 [extracellular space]. Salmochelin S4 transport secretion periplasm, no gene assigned. MetaNetX MNXR104261.
- Selenite [extracellular space] ⇌ Selenite [cytosol]. Selenite transport via diffusion, cytosol, no gene assigned. Rhea 34891, 34892; MetaNetX MNXR104325.
- ATP [cytosol] + H2O [cytosol] + Selenate [periplasm] → ADP [cytosol] + H+ [cytosol] + Phosphate [cytosol] + Selenate [cytosol]. Selenatenate transport via ABC system (periplasm), encoded by contig_1_777 or contig_1_848.
- Menaquinol 8 + Selenate → H2O + Menaquinone 8 + Selenite in the cytosol. Selenate reductase, encoded by contig_1_1398. Rhea 34939, 34940; MetaNetX MNXR104323.
- Selenate [extracellular space] ⇌ Selenate [cytosol]. SELt, no gene assigned.
- 2 H+ [periplasm] + Selenate [periplasm] → 2 H+ [cytosol] + Selenate [cytosol]. Selenate transport via proton symport (periplasm), encoded by contig_1_848. MetaNetX MNXR104328.
- ATP [cytosol] + H2O [cytosol] + Selenite [periplasm] → ADP [cytosol] + H+ [cytosol] + Phosphate [cytosol] + Selenite [cytosol]. Selenite ABC transporter (periplasm), encoded by contig_1_848.
- H+ [periplasm] + Selenite [periplasm] → H+ [cytosol] + Selenite [cytosol]. Selenite transport via proton symport (periplasm), encoded by contig_1_848. MetaNetX MNXR104445.
- ATP [cytosol] + H2O [cytosol] + Sulfate [periplasm] → ADP [cytosol] + H+ [cytosol] + Phosphate [cytosol] + Sulfate [cytosol]. Sulfate transport via ABC system (periplasm) (EC 3.6.3.25), encoded by contig_1_777 or contig_1_814 or contig_1_848. Rhea 10192, 10193; MetaNetX MNXR104655.
- ATP [cytosol] + H2O [cytosol] + Thiosulfate [periplasm] → ADP [cytosol] + H+ [cytosol] + Phosphate [cytosol] + Thiosulfate [cytosol]. Thiosulfate transport via ABC system (periplasm) (EC 3.6.3.25), encoded by contig_1_777 or contig_1_848. Rhea 29871, 29872; MetaNetX MNXR104964.
- ATP [cytosol] + Cadmium [cytosol] + H2O [cytosol] → ADP [cytosol] + Cadmium [periplasm] + H+ [cytosol] + Phosphate [cytosol]. Cadmium (Cd+2) ABC transporter (periplasm) (EC 3.6.3.3, 3.6.3.46), encoded by contig_1_2879. Rhea 12132, 12133; MetaNetX MNXR96495.
- Cadmium [periplasm] → Cadmium [cytosol]. Cadmium (+2) transport in via permease (no H+), encoded by contig_1_2002. Rhea 28707, 28708; MetaNetX MNXR96499.
- ATP [cytosol] + Copper [cytosol] + H2O [cytosol] → ADP [cytosol] + Copper [periplasm] + H+ [cytosol] + Phosphate [cytosol]. Copper (Cu+2) ABC transporter (periplasm) (EC 3.6.3.4), encoded by contig_1_1926. Rhea 10376, 10377; MetaNetX MNXR96950.
- Copper [periplasm] → Copper [cytosol]. Copper transport in via permease (no H+), encoded by contig_1_2002. Rhea 28703, 28704; MetaNetX MNXR96951.
- H+ [periplasm] + Potassium [periplasm] → H+ [cytosol] + Potassium [cytosol]. Potassium transport in via proton symport (periplasm), encoded by contig_1_1268 or contig_1_30 or (contig_1_30 and contig_1_31). Rhea 28490, 28491; MetaNetX MNXR100951.
- H+ [periplasm] + Potassium [cytosol] → H+ [cytosol] + Potassium [periplasm]. Potassium transport out via proton antiport (periplasm), encoded by contig_1_1597 or contig_1_2512 or contig_1_968. Rhea 29467, 29468; MetaNetX MNXR100939.
- ATP [cytosol] + H2O [cytosol] + Zinc [cytosol] → ADP [cytosol] + H+ [cytosol] + Phosphate [cytosol] + Zinc [periplasm]. Zinc (Zn+2) ABC transporter, efflux (periplasm) (EC 3.6.3.5), encoded by contig_1_2879. Rhea 20621, 20622; MetaNetX MNXR105277.
- Zinc [periplasm] → Zinc [cytosol]. Zinc transport in via permease (no H+), encoded by contig_1_2002. Rhea 29351, 29352; MetaNetX MNXR105280.